A KEGG organism pathway
Organism: Pedobacter cryoconitis (Prokaryotes > Bacteria > Bacteroidota > Pedobacter)
The steps and any description are KEGG's general ones. This genome's genes are matched to them by orthology.

Reaction sequence 1 (genes listed for only part of it):
1) D-Galactose <=> alpha-D-Galactose (R10619, EC 5.1.3.3). Catalysed by aldose 1-epimerase: AY601_0620, AY601_1397, AY601_2195.
2) alpha-D-Galactose => alpha-D-Galactose 1-phosphate. ATP + alpha-D-Galactose <=> ADP + alpha-D-Galactose 1-phosphate (R01092, EC 2.7.1.6). Catalysed by galactokinase: AY601_1396.
3) alpha-D-Galactose 1-phosphate + UDP-glucose <=> UDP-alpha-D-galactose + D-Glucose 1-phosphate. Reaction R00955. No gene is listed for this step.
4) UDP-alpha-D-galactose <=> UDP-glucose. UDP-glucose <=> UDP-alpha-D-galactose (R00291, EC 5.1.3.2). Catalysed by UDP-glucose 4-epimerase: AY601_5080.

Further reactions:
D-Tagatose 6-phosphate <=> D-Tagatose 1,6-bisphosphate. D-Tagatose 6-phosphate + ATP <=> D-Tagatose 1,6-bisphosphate + ADP (R03236, EC 2.7.1.11). Catalysed by 6-phosphofructokinase 1: AY601_0054, AY601_4178.
D-Tagatose 6-phosphate <=> D-Tagatose 1,6-bisphosphate. CTP + D-Tagatose 6-phosphate <=> CDP + D-Tagatose 1,6-bisphosphate (R03237, EC 2.7.1.11). Catalysed by 6-phosphofructokinase 1: AY601_0054, AY601_4178.
D-Tagatose 6-phosphate <=> D-Tagatose 1,6-bisphosphate. UTP + D-Tagatose 6-phosphate <=> UDP + D-Tagatose 1,6-bisphosphate (R03238, EC 2.7.1.11). Catalysed by 6-phosphofructokinase 1: AY601_0054, AY601_4178.
D-Tagatose 6-phosphate <=> D-Tagatose 1,6-bisphosphate. ITP + D-Tagatose 6-phosphate <=> IDP + D-Tagatose 1,6-bisphosphate (R03239, EC 2.7.1.11). Catalysed by 6-phosphofructokinase 1: AY601_0054, AY601_4178.
D-Galactose <=> D-Tagatose (R13545, EC 5.3.1.4). Catalysed by L-arabinose isomerase: AY601_0609.
Lactose => alpha-D-Glucose + D-Galactose. Lactose + H2O <=> alpha-D-Glucose + D-Galactose (R01678, EC 3.2.1.23). Catalysed by beta-galactosidase: AY601_1182, AY601_1183.
Galactan => D-Galactose. Galactan + H2O <=> D-Galactose + Galactan (R01105, EC 3.2.1.23). Catalysed by beta-galactosidase: AY601_1182, AY601_1183; beta-galactosidase: AY601_0618.
Sucrose => D-Glucose + D-Fructose. Sucrose + H2O <=> D-Fructose + D-Glucose (R00801, EC 3.2.1.20). Catalysed by alpha-glucosidase: AY601_0044, AY601_3753.
D-Glucose 1-phosphate <=> alpha-D-Glucose 6-phosphate (R00959, EC 5.4.2.2). Catalysed by phosphoglucomutase: AY601_2271.

This pathway is Galactose metabolism - Pedobacter cryoconitis.
KEGG pathway pcm00052
Class: Metabolism > Carbohydrate metabolism
